Terpenoid backbone biosynthesis in Streptococcus mitis SPAR10
Subsystem of AGORA2 Streptococcus mitis SPAR10, a genome-scale metabolic model of Streptococcus mitis SPAR10, version 2.01. It holds 6 reactions and 4 genes.

1. geranylgeranyltranstransferase, EC 2.5.1.81
   2-trans,6-trans,10-trans-geranylgeranyl diphosphate(3-) + Isopentenyl diphosphate → all-trans-Pentaprenyl diphosphate + Diphosphate  (cytosol)
   Genes: SPAR10_RS10145

2. trans-pentaprenyltranstransferase, EC 2.5.1.90
   Isopentenyl diphosphate + all-trans-Pentaprenyl diphosphate → all-trans-Hexaprenyl diphosphate + Diphosphate  (cytosol)
   Genes: SPAR10_RS10145

3. trans-hexaprenyltranstransferase, EC 2.5.1.30
   all-trans-Hexaprenyl diphosphate + Isopentenyl diphosphate → all-trans-Heptaprenyl diphosphate + Diphosphate  (cytosol)
   Genes: SPAR10_RS10145

4. all-trans-Heptaprenyltransferase, EC 2.5.1.90
   all-trans-Heptaprenyl diphosphate + Isopentenyl diphosphate → all-trans-Octaprenyl diphosphate + Diphosphate  (cytosol)
   Genes: SPAR10_RS10145

5. dimethylallyl-diphosphate:leachianone-G 2-dimethylallyltransferase
   Dimethylallyl diphosphate + Leachianone G ⇌ Diphosphate + Sophoraflavanone G  (cytosol)
   Genes: SPAR10_RS06810

6. 2-C-methyl-D-erythritol 4-phosphate cytidylyltransferase, EC 2.7.7.60
   2-C-methyl-D-erythritol 4-phosphate + CTP + H+ → 4-(cytidine 5-diphospho)-2-C-methyl-D-erythritol + Diphosphate  (cytosol)
   Genes: WP_004252727.1 or SPAR10_RS08060

Genes: SPAR10_RS10145, SPAR10_RS06810, WP_004252727.1, SPAR10_RS08060